MapMan bin: Solute transport > carrier-mediated transport > IT superfamily > DASS family > di-/tricarboxylate transporter (TDT)
Species: Carpinus fangiana
Database: MapMan bin assignment (PLAZA 5.0)
Identifier: 24.2.7.1.1
Parent bin: Solute transport > carrier-mediated transport > IT superfamily > DASS family

Genes assigned to this bin (2):
- Cfa000089
- Cfa000090
